Organism: Eragrostis curvula
Source: MapMan bin assignment (PLAZA 5.0)

Genes assigned to this bin (2):
- EJB05_31101
- EJB05_51187

MapMan bin: Protein biosynthesis > aminoacyl-tRNA synthetase activities > glutamine-tRNA ligase
Identifier: 17.2.6
Parent bin: Protein biosynthesis > aminoacyl-tRNA synthetase activities
